A KEGG organism pathway
Organism: Chromobacterium haemolyticum (Prokaryotes > Bacteria > Betaproteobacteria > Chromobacterium)
The steps and any description are KEGG's general ones. This genome's genes are matched to them by orthology.

## Reactions
* L-Tyrosine <=> 3-(4-Hydroxyphenyl)pyruvate. L-Tyrosine + 2-Oxoglutarate <=> 3-(4-Hydroxyphenyl)pyruvate + L-Glutamate (R00734, EC 2.6.1.57, 2.6.1.9). Catalysed by histidinol-phosphate aminotransferase: hisC (CH06BL_43590), CH06BL_45220; aromatic-amino-acid transaminase: tyrB-2 (CH06BL_24750), tyrB (CH06BL_45630).
* Prephenate => 3-(4-Hydroxyphenyl)pyruvate. Prephenate + NAD+ <=> 3-(4-Hydroxyphenyl)pyruvate + CO2 + NADH + H+ (R01728, EC 1.3.1.12). Catalysed by prephenate dehydrogenase: CH06BL_11120.

This pathway is Novobiocin biosynthesis - Chromobacterium haemolyticum.
KEGG pathway chae00401
Class: Metabolism > Biosynthesis of other secondary metabolites
